Pyrimidine degradation in Pragia fontium 24613

Genome GCF_001026985.1 (Gammaproteobacteria); 7 of 7 orthologous groups present.

- SsuD, Pyrimidine monooxygenase RutA (COG2141; EC 1.14.99.46): QQ39_RS02550 (WP_047779843.1, 336 aa)
- PncA, Ureidoacrylate amidohydrolase (COG1335; EC 3.5.1.110): QQ39_RS07450 (WP_047780677.1, 189 aa), QQ39_RS11255 (WP_047781324.1, 207 aa), QQ39_RS16545 (WP_047782190.1, 205 aa)
- RidA, Enamine deaminase RidA (COG0251; EC 3.5.99.10): QQ39_RS03625 (WP_047780020.1, 128 aa), QQ39_RS06345 (WP_197723516.1, 147 aa), QQ39_RS07420 (WP_047780671.1, 130 aa), QQ39_RS08780 (WP_047780902.1, 129 aa), QQ39_RS09940 (WP_047781100.1, 114 aa), QQ39_RS10025 (WP_047781117.1, 129 aa)
- NfnB, Malonic semialdehyde reductase (COG0778; EC 1.1.1.298): QQ39_RS10085 (WP_047781129.1, 240 aa), QQ39_RS11240 (WP_047781321.1, 182 aa)
- YdfG, 3-hydroxy acid dehydrogenase (COG4221; 1.1.1.298;EC 1.1.1.381): QQ39_RS09435 (WP_047781015.1, 248 aa)
- RutF, NADH-flavin reductase (COG1853; EC 1.5.1.42): QQ39_RS14515 (WP_047781862.1, 313 aa)
- UraA, Xanthine/uracil permease (COG2233): QQ39_RS00740 (WP_082118913.1, 467 aa), QQ39_RS13335 (WP_047781658.1, 424 aa), QQ39_RS14185 (WP_047781803.1, 434 aa)
